MapMan bin: Lipid metabolism > lipid trafficking > endoplasmic reticulum-plastid lipid transfer
Species: Daucus carota
Database: MapMan bin assignment (PLAZA 5.0)
Identifier: 5.8.2
Parent bin: Lipid metabolism > lipid trafficking
Child terms with annotated genes: Lipid metabolism > lipid trafficking > endoplasmic reticulum-plastid lipid transfer > phospholipid transverse translocation (26); Lipid metabolism > lipid trafficking > endoplasmic reticulum-plastid lipid transfer > TGD lipid importer complex (5); Lipid metabolism > lipid trafficking > endoplasmic reticulum-plastid lipid transfer > lipid trafficking cofactor (TGD4) (1); Lipid metabolism > lipid trafficking > endoplasmic reticulum-plastid lipid transfer > lipid trafficking cofactor (TGD5) (1); Lipid metabolism > lipid trafficking > endoplasmic reticulum-plastid lipid transfer > long-chain acyl-CoA synthetase (LACS9) (5)

Lipid metabolism > lipid trafficking > endoplasmic reticulum-plastid lipid transfer > phospholipid transverse translocation (26):
DCAR_023705 DCAR_007833 DCAR_026409 DCAR_004456 DCAR_007873 DCAR_026588 DCAR_024501 DCAR_030018 DCAR_021690 DCAR_009002 DCAR_008920 DCAR_026704 DCAR_022702 DCAR_013714 DCAR_015332 DCAR_026578 DCAR_030132 DCAR_016139 DCAR_010058 DCAR_007641 DCAR_006627 DCAR_003803 DCAR_000770 DCAR_010257 DCAR_009659
DCAR_003844

Lipid metabolism > lipid trafficking > endoplasmic reticulum-plastid lipid transfer > TGD lipid importer complex (5):
DCAR_003742 DCAR_018469 DCAR_007772 DCAR_018470 DCAR_001501

Lipid metabolism > lipid trafficking > endoplasmic reticulum-plastid lipid transfer > lipid trafficking cofactor (TGD4) (1):
DCAR_023412

Lipid metabolism > lipid trafficking > endoplasmic reticulum-plastid lipid transfer > lipid trafficking cofactor (TGD5) (1):
DCAR_008847

Lipid metabolism > lipid trafficking > endoplasmic reticulum-plastid lipid transfer > long-chain acyl-CoA synthetase (LACS9) (5):
- DCAR_017432
- DCAR_019669
- DCAR_008744
- DCAR_014088
- DCAR_003550
